Organism: Hirundo rustica rustica. Proteins placed by automatic annotation (unreviewed entries).

Sub-pathway: pyridoxal 5'-phosphate from pyridoxal
Step 1 of 1: pyridoxal kinase (EC 2.7.1.35). Genes: DUI87_15638 (A0A3M0JZT0)
  pyridoxal + ATP = pyridoxal 5'-phosphate + ADP + H(+) [RHEA:10224]
  pyridoxamine + ATP = pyridoxamine 5'-phosphate + ADP + H(+) [RHEA:25104]
  pyridoxine + ATP = pyridoxine 5'-phosphate + ADP + H(+) [RHEA:25108]

Not placed at a step:
Other members. Genes: DUI87_28802 (A0A3M0J7G6)

Pathway: pyridoxal 5'-phosphate salvage (cofactor metabolism) in Hirundo rustica rustica.
